# Lipid metabolism > fatty acid biosynthesis > endoplasmic reticulum-localized fatty acid elongase (FAE) system > very long chain fatty acid elongation

Organism: Oryza brachyantha
Source: MapMan bin assignment (PLAZA 5.0)

Lipid metabolism > fatty acid biosynthesis > endoplasmic reticulum-localized fatty acid elongase (FAE) system > very long chain fatty acid elongation > catalytic protein (CER2) (1):
OB04G31820

Identifier: 5.1.6.2
Parent bin: Lipid metabolism > fatty acid biosynthesis > endoplasmic reticulum-localized fatty acid elongase (FAE) system
Child terms with annotated genes: Lipid metabolism > fatty acid biosynthesis > endoplasmic reticulum-localized fatty acid elongase (FAE) system > very long chain fatty acid elongation > catalytic protein (CER2) (1)
